Arginine biosynthesis

Organism: Marchantia polymorpha
Source: Plant Reactome R-MPO-1119263; GO: obsolete L-arginine biosynthetic process via ornithine (GO:0042450)

Inferred computationally, by protein orthology, from the curated rice pathway; names of forms and residue numbers follow that pathway's proteins.

Part of: Amino acid biosynthesis

Steps in order:

1. L-Glu converts to NAcGlu
L-Glu + Ac-CoA => NAcGlu + CoA-SH
Compartment: plastid stroma
Catalysed by: Homologues of Aminoacid-N-acetyltransferase, L-glutamate N-acetyltransferase activity, acting on acetyl-CoA as donor (EC 2.3.1.1)
Where:
  L-Glu = L-glutamate(1-)
  Ac-CoA = acetyl-CoA(4-)
  NAcGlu = N-acetyl-L-glutamic acid
  CoA-SH = coenzyme A(4-)
  Homologues of Aminoacid-N-acetyltransferase = any of Mp5g02370, Mp4g13070
Followed by: step 2

2. Conversion of NAcGlu to N-acetylglutamyl phosphate
NAcGlu + ATP => N-acetylglutamyl-phosphate + ADP
Compartment: plastid stroma
Catalysed by: Mp2g04140, acetylglutamate kinase activity (EC 2.7.2.8)
Where:
  N-acetylglutamyl-phosphate = N-acetyl-L-gamma-glutamyl phosphate
Followed by: step 3

3. Conversion of N-acetylglutamyl phosphate to N-acetyl-L-glutamate-5-semialdehyde
N-acetylglutamyl-phosphate + NADPH => N-acetyl-L-glutamate 5-semialdehyde + NADP+ + Pi
Compartment: plastid stroma
Catalysed by: Mp1g08140, N-acetyl-gamma-glutamyl-phosphate reductase (NADP+) activity (EC 1.2.1.38)
Where:
  N-acetyl-L-glutamate 5-semialdehyde = 2-acetamido-5-oxopentanoic acid
Followed by: step 4

4. Conversion of L-Glu to N-acetyl-L-ornithine
L-Glu + N-acetyl-L-glutamate 5-semialdehyde => N-acetyl-L-ornithine + 2OG
Compartment: plastid stroma
Catalysed by: Mp8g07290, aspartate-semialdehyde dehydrogenase (NADP+) activity (EC 1.2.1.11)
Where:
  N-acetyl-L-ornithine = N(2)-acetyl-L-ornithine
  2OG = 2-oxoglutarate(2-)
Followed by: step 5, step 6

5. Synthesis of L-Ornithine catalyzed by acetyltransferase
N-acetyl-L-ornithine + L-Glu => L-Orn + NAcGlu
Compartment: plastid stroma
Catalysed by: Mp2g15300, L-glutamate N-acetyltransferase activity, acting on acetyl-L-ornithine as donor (EC 2.3.1.35)
Where:
  L-Orn = L-ornithinium(1+)
Followed by: step 7
Leads on, in another pathway, to: ornithine carbamoyltransferase (in Proline biosynthesis V (from arginine)); Ornithine carbamoyltransferase (in Arginine biosynthesis II (acetyl cycle)); ornithine carbamoyltransferase (L-ornithine to L-citrulline) (in Citrulline biosynthesis)

6. Synthesis of L-Ornithine catalyzed by deacetylase
N-acetyl-L-ornithine + H2O => L-Orn + CH3COO-
Compartment: plastid stroma
Catalysed by: Mp8g06150, acetylornithine deacetylase activity (EC 3.5.1.16)
Where:
  CH3COO- = acetic acid
Followed by: step 7
Leads on, in another pathway, to: ornithine carbamoyltransferase (in Proline biosynthesis V (from arginine)); ornithine carbamoyltransferase (L-ornithine to L-citrulline) (in Citrulline biosynthesis)

7. Conversion of L-Ornithine to L-citrulline
L-Orn + CAP => L-Cit + Pi
Compartment: plastid stroma
Catalysed by: Mp7g10220, ornithine carbamoyltransferase activity (EC 2.1.3.3)
Where:
  CAP = carbamoyl phosphate
  L-Cit = L-citrulline zwitterion
Follows, from another pathway: arginase (in Citrulline biosynthesis)
Followed by: step 8

8. Conversion of L-citrulline to L-argininosuccinate
L-Asp + L-Cit + ATP => N-(L-Arginino)succinate + PPi + adenosine 5'-monophosphate
Compartment: plastid stroma
Catalysed by: Mp6g18190, argininosuccinate synthase activity (EC 6.3.4.5)
Where:
  L-Asp = L-aspartate(1-)
  N-(L-Arginino)succinate = (N(omega)-L-arginino)succinate(1-)

Participating genes (9): Mp1g08140, Mp2g04140, Mp2g15300, Mp4g13070, Mp5g02370, Mp6g18190, Mp7g10220, Mp8g06150, Mp8g07290